Organism: Cognatiyoonia koreensis. Proteins placed by automatic annotation (unreviewed entries).

Sub-pathway: D-alanine from L-alanine
Step 1 of 1: alanine racemase (EC 5.1.1.1). Genes: SAMN04488515_1398 (A0A1I0PSK0)
  L-alanine = D-alanine [RHEA:20249]

Pathway: D-alanine biosynthesis (amino-acid biosynthesis) in Cognatiyoonia koreensis.
